Phytohormone action > cytokinin > perception and signal transduction
Gossypium hirsutum, MapMan bin assignment (PLAZA 5.0)

Identifier: 11.4.2
Parent bin: Phytohormone action > cytokinin
Child terms with annotated genes: Phytohormone action > cytokinin > perception and signal transduction > receptor protein (AHK) (16); Phytohormone action > cytokinin > perception and signal transduction > signal transducer (AHP) (39); Phytohormone action > cytokinin > perception and signal transduction > signalling pathway activator (CKI1) (5); Phytohormone action > cytokinin > perception and signal transduction > B-type ARR response activator (32); Phytohormone action > cytokinin > perception and signal transduction > A-type ARR response negative regulator (22)

Phytohormone action > cytokinin > perception and signal transduction > receptor protein (AHK) (16):
Gohir.A11G149900, Gohir.D12G157400, Gohir.A13G029300, Gohir.D07G172100, Gohir.A07G166800, Gohir.D11G156400, Gohir.A01G154300, Gohir.D02G147800, Gohir.A12G154200, Gohir.A03G112400, Gohir.D02G137000, Gohir.D01G146500, Gohir.A03G114500, Gohir.D13G027400, Gohir.D12G153100, Gohir.A12G149200

Phytohormone action > cytokinin > perception and signal transduction > signal transducer (AHP) (39):
Gohir.A02G135300, Gohir.A05G045500, Gohir.A05G082300, Gohir.A05G129200, Gohir.A05G286750, Gohir.A06G091600, Gohir.A06G176400, Gohir.A06G176500, Gohir.A06G176600, Gohir.A06G185700, Gohir.A07G193200, Gohir.A09G085300, Gohir.A09G138100, Gohir.A09G232600, Gohir.A10G065400, Gohir.A10G104700, Gohir.A11G119100, Gohir.A11G260800, Gohir.A12G007300, Gohir.A13G172600, Gohir.A13G223000, Gohir.D05G047200, Gohir.D05G085200, Gohir.D05G133900, Gohir.D05G287700,
Gohir.D06G090900, Gohir.D06G119600, Gohir.D06G185950, Gohir.D06G192300, Gohir.D09G085300, Gohir.D09G136500, Gohir.D09G233700, Gohir.D10G066900, Gohir.D10G164000, Gohir.D11G124000, Gohir.D11G271200, Gohir.D12G006700, Gohir.D13G178400, Gohir.D13G228000

Phytohormone action > cytokinin > perception and signal transduction > signalling pathway activator (CKI1) (5):
Gohir.A11G272700, Gohir.D11G282900, Gohir.A12G125200, Gohir.D12G128900, Gohir.A12G125250

Phytohormone action > cytokinin > perception and signal transduction > B-type ARR response activator (32):
- Gohir.A01G033500
- Gohir.A01G033600
- Gohir.A03G118000
- Gohir.A03G130500
- Gohir.A05G050800
- Gohir.A05G050900
- Gohir.A05G057900
- Gohir.A07G025600
- Gohir.A07G126800
- Gohir.A08G251200
- Gohir.A09G235800
- Gohir.A10G169200
- Gohir.A11G112300
- Gohir.A12G260850
- Gohir.A13G180000
- Gohir.D01G023511
- Gohir.D01G023514
- Gohir.D02G139900
- Gohir.D02G154200
- Gohir.D05G052400
- Gohir.D05G052500
- Gohir.D05G059900
- Gohir.D07G029400
- Gohir.D07G090350
- Gohir.D07G130950
- Gohir.D08G272700
- Gohir.D09G236600
- Gohir.D10G175500
- Gohir.D11G117400
- Gohir.D11G223314
- Gohir.D12G261750
- Gohir.D13G188100

Phytohormone action > cytokinin > perception and signal transduction > A-type ARR response negative regulator (22):
- Gohir.A04G099100
- Gohir.A05G235900
- Gohir.A05G278900
- Gohir.A05G400700
- Gohir.A06G045500
- Gohir.A09G170000
- Gohir.A10G179300
- Gohir.A10G179350
- Gohir.A10G180200
- Gohir.A10G184400
- Gohir.A13G004600
- Gohir.D04G015100
- Gohir.D04G138500
- Gohir.D05G238100
- Gohir.D05G280600
- Gohir.D06G046000
- Gohir.D09G165600
- Gohir.D10G185800
- Gohir.D10G185900
- Gohir.D10G187200
- Gohir.D10G191500
- Gohir.D13G004300
